A KEGG organism pathway
Organism: Auritidibacter sp. NML130574 (Prokaryotes > Bacteria > Actinomycetota > Auritidibacter)
Genes are placed on KEGG's reference pathway by orthology. The organism may not use every step.
Only part of this genome's gene assignments is listed here.

Reactions:
* Chloroacetaldehyde => Chloroacetic acid. Chloroacetaldehyde + NAD+ + H2O <=> Chloroacetic acid + NADH + H+ (R05286, EC 1.2.1.3). Catalysed by aldehyde dehydrogenase (NAD+): DCC27_008820.
* trans-3-Chloro-2-propene-1-ol => trans-3-Chloroallyl aldehyde. trans-3-Chloro-2-propene-1-ol + NAD+ <=> trans-3-Chloroallyl aldehyde + NADH + H+ (R05233, EC 1.1.1.1). Catalysed by alcohol dehydrogenase, propanol-preferring: adhP (DCC27_009805).
* trans-3-Chloroallyl aldehyde => trans-3-Chloroacrylic acid. trans-3-Chloroallyl aldehyde + H2O <=> trans-3-Chloroacrylic acid + 2 H+ (R05237, EC 1.2.1.3). Catalysed by aldehyde dehydrogenase (NAD+): DCC27_008820.
* cis-3-Chloro-2-propene-1-ol => cis-3-Chloroallyl aldehyde. cis-3-Chloro-2-propene-1-ol + NAD+ <=> cis-3-Chloroallyl aldehyde + NADH + H+ (R05234, EC 1.1.1.1). Catalysed by alcohol dehydrogenase, propanol-preferring: adhP.
* cis-3-Chloroallyl aldehyde => cis-3-Chloroacrylic acid. cis-3-Chloroallyl aldehyde + H2O <=> cis-3-Chloroacrylic acid + 2 H+ (R05238, EC 1.2.1.3). Catalysed by aldehyde dehydrogenase (NAD+): DCC27_008820.

The pathway described above: Chloroalkane and chloroalkene degradation - Auritidibacter sp. NML130574
KEGG pathway aul00625
Class: Metabolism > Xenobiotics biodegradation and metabolism
